A KEGG organism pathway
Organism: Asticcacaulis excentricus (Prokaryotes > Bacteria > Alphaproteobacteria > Asticcacaulis)
The steps and any description are KEGG's general ones. This genome's genes are matched to them by orthology.

Reactions
* L-Tyrosine <=> 3-(4-Hydroxyphenyl)pyruvate. L-Tyrosine + 2-Oxoglutarate <=> 3-(4-Hydroxyphenyl)pyruvate + L-Glutamate (R00734, EC 2.6.1.1, 2.6.1.57, 2.6.1.9). Catalysed by aspartate aminotransferase: Astex_0865; histidinol-phosphate aminotransferase: Astex_0491; aromatic-amino-acid transaminase: Astex_3299.

The pathway described above: Novobiocin biosynthesis - Asticcacaulis excentricus
KEGG pathway aex00401
Class: Metabolism > Biosynthesis of other secondary metabolites
